Coenzyme metabolism > tetrapyrrol biosynthesis > 5-aminolevulinic acid formation > glutamyl-tRNA reductase
Sorghum bicolor, MapMan bin assignment (PLAZA 5.0)

Identifier: 7.12.1.2
Parent bin: Coenzyme metabolism > tetrapyrrol biosynthesis > 5-aminolevulinic acid formation

Genes assigned to this bin (2):
- LOC8067086 (glutamyl-tRNA reductase, chloroplastic)
- LOC8079551 (glutamyl-tRNA reductase, chloroplastic)
